7-cyano-7-deazaguanine biosynthesis in Amaricoccus macauensis

Class: Purine metabolism. Proteins placed by automatic annotation (unreviewed entries).

Member: 6-carboxytetrahydropterin synthase (EC 4.1.2.50). Genes: HNP73_003379 (A0A840SWE6)
  7,8-dihydroneopterin 3'-triphosphate + H2O = 6-carboxy-5,6,7,8-tetrahydropterin + triphosphate + acetaldehyde + 2 H(+) [RHEA:27966]
